# Clade-specific metabolism > Brassicaceae > glucosinolate biosynthesis > methylthioalkylmalate isomerase heterodimer > small subunit

Organism: Brachypodium distachyon
Source: MapMan bin assignment (PLAZA 5.0)

Genes assigned to this bin (1):
- LOC100844678 (3-isopropylmalate dehydratase small subunit 3)

Identifier: 30.1.1.3.2
Parent bin: Clade-specific metabolism > Brassicaceae > glucosinolate biosynthesis > methylthioalkylmalate isomerase heterodimer
